A KEGG organism pathway
Organism: Actinidia eriantha (wild kiwifruit) (Eukaryotes > Plants > Eudicots > Actinidiaceae)
Projected from a reference pathway through KEGG orthologs, so not all of it need apply to this organism.

## Reactions
* L-Leucine <=> 4-Methyl-2-oxopentanoate. L-Leucine + 2-Oxoglutarate <=> 4-Methyl-2-oxopentanoate + L-Glutamate (R01090, EC 2.6.1.42). Catalysed by branched-chain amino acid aminotransferase: 130769402, 130776142, 130777351, 130777352.
* L-Valine <=> 3-Methyl-2-oxobutanoic acid. L-Valine + 2-Oxoglutarate <=> 3-Methyl-2-oxobutanoic acid + L-Glutamate (R01214, EC 2.6.1.42). Catalysed by branched-chain amino acid aminotransferase: 130769402, 130776142, 130777351, 130777352.
* L-Isoleucine <=> (S)-3-Methyl-2-oxopentanoic acid. L-Isoleucine + 2-Oxoglutarate <=> (S)-3-Methyl-2-oxopentanoic acid + L-Glutamate (R02199, EC 2.6.1.42). Catalysed by branched-chain amino acid aminotransferase: 130769402, 130776142, 130777351, 130777352.
* 2-(2'-Methylthio)ethylmalic acid <=> 3-(2'-Methylthio)ethylmalic acid (R08620, EC 4.2.1.170). Catalysed by 3-isopropylmalate/(R)-2-methylmalate dehydratase large subunit: IIL1 (130765909).
* 2-Oxo-5-methylthiopentanoic acid <=> Homomethionine. 2-Oxo-5-methylthiopentanoic acid + L-Amino acid <=> Homomethionine + 2-Oxo acid (R08622, EC 2.6.1.-). Catalysed by branched-chain amino acid aminotransferase: 130769402, 130776142, 130777351, 130777352.
* 3-Methylthiopropyl-desulfoglucosinolate => Glucoiberverin. 3-Methylthiopropyl-desulfoglucosinolate + 3'-Phosphoadenylyl sulfate <=> Glucoiberverin + Adenosine 3',5'-bisphosphate (R08669, EC 2.8.2.-). Catalysed by aliphatic desulfoglucosinolate sulfotransferase: 130763046.
* 2-(3'-Methylthio)propylmalic acid <=> 3-(3'-Methylthio)propylmalic acid (R08624, EC 4.2.1.170). Catalysed by 3-isopropylmalate/(R)-2-methylmalate dehydratase large subunit: IIL1.
* 2-Oxo-6-methylthiohexanoic acid <=> Dihomomethionine. 2-Oxo-6-methylthiohexanoic acid + L-Amino acid <=> Dihomomethionine + 2-Oxo acid (R08626, EC 2.6.1.-). Catalysed by branched-chain amino acid aminotransferase: 130769402, 130776142, 130777351, 130777352.
* 2-(4'-Methylthio)butylmalic acid <=> 3-(4'-Methylthio)butylmalic acid (R08628, EC 4.2.1.170). Catalysed by 3-isopropylmalate/(R)-2-methylmalate dehydratase large subunit: IIL1.
* 2-(5'-Methylthio)pentylmalic acid <=> 3-(5'-Methylthio)pentylmalic acid (R08634, EC 4.2.1.170). Catalysed by 3-isopropylmalate/(R)-2-methylmalate dehydratase large subunit: IIL1.
* 2-(6'-Methylthio)hexylmalic acid <=> 3-(6'-Methylthio)hexylmalic acid (R08641, EC 4.2.1.170). Catalysed by 3-isopropylmalate/(R)-2-methylmalate dehydratase large subunit: IIL1.
* 2-(7'-Methylthio)heptylmalic acid <=> 3-(7'-Methylthio)heptylmalic acid (R08645, EC 4.2.1.170). Catalysed by 3-isopropylmalate/(R)-2-methylmalate dehydratase large subunit: IIL1.
* 4-Methylthiobutyl-desulfoglucosinolate => Glucoerucin. 4-Methylthiobutyl-desulfoglucosinolate + 3'-Phosphoadenylyl sulfate <=> Glucoerucin + Adenosine 3',5'-bisphosphate (R08671, EC 2.8.2.-). Catalysed by aliphatic desulfoglucosinolate sulfotransferase: 130763046.
* 7-Methylthioheptyl-desulfoglucosinolate => 7-Methylthioheptyl glucosinolate. 3'-Phosphoadenylyl sulfate + 7-Methylthioheptyl-desulfoglucosinolate <=> Adenosine 3',5'-bisphosphate + 7-Methylthioheptyl glucosinolate (R11887, EC 2.8.2.38). Catalysed by aliphatic desulfoglucosinolate sulfotransferase: 130763046.
* 8-Methylthiooctyl-desulfoglucosinolate => 8-Methylthiooctyl glucosinolate. 3'-Phosphoadenylyl sulfate + 8-Methylthiooctyl-desulfoglucosinolate <=> Adenosine 3',5'-bisphosphate + 8-Methylthiooctyl glucosinolate (R11888, EC 2.8.2.38). Catalysed by aliphatic desulfoglucosinolate sulfotransferase: 130763046.
* Links S-Glutathione-thiohydroximate and S-Cysteinylglycine-thiohydroximate. S-Glutathione-thiohydroximate + H2O <=> S-Cysteinylglycine-thiohydroximate + L-Glutamate (R13769, EC 3.4.19.16). Catalysed by glucosinolate gamma-glutamyl hydrolase: 130752680, 130754956, 130777397, 130778972.

This pathway is Glucosinolate biosynthesis - Actinidia eriantha (wild kiwifruit).
KEGG pathway aew00966
Class: Metabolism > Biosynthesis of other secondary metabolites
